A KEGG organism pathway
Organism: Caldicellulosiruptor bescii (Prokaryotes > Bacteria > other Bacillota > Caldicellulosiruptor)
Derived from the reference map by orthology, which does not show that the pathway is active here.

[Reaction sequence 1]
1) Carbamoyl phosphate + L-Ornithine => L-Citrulline. Carbamoyl phosphate + L-Ornithine <=> Orthophosphate + L-Citrulline (R01398, EC 2.1.3.3). Catalysed by ornithine carbamoyltransferase: Athe_1542.
2) L-Citrulline + L-Aspartate => N-(L-Arginino)succinate. ATP + L-Citrulline + L-Aspartate <=> AMP + Diphosphate + N-(L-Arginino)succinate (R01954, EC 6.3.4.5). Catalysed by argininosuccinate synthase: Athe_1249.
3) N-(L-Arginino)succinate => L-Arginine + Fumarate. N-(L-Arginino)succinate <=> Fumarate + L-Arginine (R01086, EC 4.3.2.1). Catalysed by argininosuccinate lyase: Athe_1248.

[Reaction sequence 2 (genes listed for only part of it)]
1) L-Glutamate => N-Acetyl-L-glutamate. Acetyl-CoA + L-Glutamate <=> CoA + N-Acetyl-L-glutamate (R00259, EC 2.3.1.1). Catalysed by N-acetylglutamate synthase: Athe_2196.
2) N-Acetyl-L-glutamate => N-Acetyl-L-glutamate 5-phosphate. ATP + N-Acetyl-L-glutamate <=> ADP + N-Acetyl-L-glutamate 5-phosphate (R02649, EC 2.7.2.8). Catalysed by acetylglutamate kinase: Athe_1078.
3) N-Acetyl-L-glutamate 5-phosphate => N-Acetyl-L-glutamate 5-semialdehyde. N-Acetyl-L-glutamate 5-semialdehyde + Orthophosphate + NADP+ <=> N-Acetyl-L-glutamate 5-phosphate + NADPH + H+ (R03443, EC 1.2.1.38). Catalysed by N-acetyl-gamma-glutamyl-phosphate reductase: Athe_1079.
4) N-Acetyl-L-glutamate 5-semialdehyde => N-Acetylornithine. N-Acetylornithine + 2-Oxoglutarate <=> N-Acetyl-L-glutamate 5-semialdehyde + L-Glutamate (R02283, EC 2.6.1.11). Catalysed by acetylornithine/N-succinyldiaminopimelate aminotransferase: Athe_1837.
5) N-Acetylornithine + Carbamoyl phosphate => N-Acetyl-L-citrulline. Reaction R07245. No gene is listed for this step.
6) N-Acetyl-L-citrulline => L-Citrulline. Reaction R09107. No gene is listed for this step.
7) L-Citrulline + L-Aspartate => N-(L-Arginino)succinate. Reaction R01954 (Athe_1249), as in step 2 of reaction sequence 1.
8) N-(L-Arginino)succinate => L-Arginine + Fumarate. Reaction R01086 (Athe_1248), as in step 3 of reaction sequence 1.

[Reaction sequence 3 (genes listed for only part of it)]
1) Ammonia => L-Glutamine. ATP + L-Glutamate + Ammonia <=> ADP + Orthophosphate + L-Glutamine (R00253, EC 6.3.1.2). Catalysed by glutamine synthetase: Athe_0643.
2) L-Glutamine => Carbamoyl phosphate. 2 ATP + L-Glutamine + HCO3- + H2O <=> 2 ADP + Orthophosphate + L-Glutamate + Carbamoyl phosphate (R00575, EC 6.3.5.5). Catalysed by carbamoyl-phosphate synthase large subunit: Athe_1378, Athe_1541; carbamoyl-phosphate synthase small subunit: Athe_1540.
3) Carbamoyl phosphate => L-Citrulline. Reaction R01398 (Athe_1542), as in step 1 of reaction sequence 1.
4) L-Citrulline => N-(L-Arginino)succinate. Reaction R01954 (Athe_1249), as in step 2 of reaction sequence 1.
5) N-(L-Arginino)succinate => L-Arginine. Reaction R01086 (Athe_1248), as in step 3 of reaction sequence 1.
6) L-Arginine => CO2 + Ammonia. Reaction R13308. No gene is listed for this step.

[Further reactions]
- L-Glutamine => Ammonia. L-Glutamine + H2O <=> L-Glutamate + Ammonia (R00256, EC 3.5.1.2, 6.3.5.5). Catalysed by carbamoyl-phosphate synthase large subunit: Athe_1378, Athe_1541; carbamoyl-phosphate synthase small subunit: Athe_1540; phosphoribosylformylglycinamidine synthase subunit PurQ / glutaminase: Athe_1450.
- 2-Oxoglutarate => L-Glutamate. L-Aspartate + 2-Oxoglutarate <=> Oxaloacetate + L-Glutamate (R00355, EC 2.6.1.1). Catalysed by aspartate aminotransferase: Athe_1128.

This pathway is Arginine biosynthesis - Caldicellulosiruptor bescii.
KEGG pathway ate00220
Class: Metabolism > Amino acid metabolism

[Modules complete in this genome]
- Arginine biosynthesis, ornithine => arginine (M00844)
